Glycolate biosynthesis in Methylocystis heyeri

Class: Organic acid metabolism. Proteins placed by automatic annotation (unreviewed entries).

Sub-pathway: glycolate from 2-phosphoglycolate
Step 1 of 1: phosphoglycolate phosphatase (EC 3.1.3.18). Genes: H2LOC_009315 (A0A6B8KBW0)
  2-phosphoglycolate + H2O = glycolate + phosphate [RHEA:14369]
